Organism: Halorubrum salipaludis. Proteins placed by automatic annotation (unreviewed entries).

Sub-pathway: FMN from riboflavin (CTP route)
Step 1 of 1: CTP-dependent riboflavin kinase (EC 2.7.1.161). Genes: ribK (CK500_01120, A0A2A2FKC4)
  riboflavin + CTP = CDP + FMN + H(+) [RHEA:25021]

Pathway: FMN biosynthesis (cofactor biosynthesis) in Halorubrum salipaludis.
